Fructose and mannose metabolism - Geosporobacter ferrireducens
KEGG pathway gfe00051
Organism: Geosporobacter ferrireducens (Prokaryotes > Bacteria > Clostridia > Geosporobacter)
Genes are placed on KEGG's reference pathway by orthology. The organism may not use every step.
Class: Metabolism > Carbohydrate metabolism

[GDP-Man biosynthesis, Fru-6P => GDP-Man (module M01000, complete in this genome)]
1) D-Fructose 6-phosphate <=> D-Mannose 6-phosphate. D-Mannose 6-phosphate <=> D-Fructose 6-phosphate (R00772, EC 5.3.1.8). Catalysed by mannose-6-phosphate isomerase: Gferi_12750.
2) D-Mannose 6-phosphate <=> D-Mannose 1-phosphate (R01818, EC 5.4.2.8). Catalysed by phosphomannomutase / phosphoglucomutase: Gferi_25635; mannose-1-phosphate guanylyltransferase / phosphomannomutase: Gferi_10085.
3) D-Mannose 1-phosphate => GDP-mannose. GTP + D-Mannose 1-phosphate <=> Diphosphate + GDP-mannose (R00885, EC 2.7.7.13). Catalysed by mannose-1-phosphate guanylyltransferase / phosphomannomutase: Gferi_10085.

[Further reactions]
- D-Fructose => D-Fructose 6-phosphate. ATP + D-Fructose <=> ADP + D-Fructose 6-phosphate (R00760, EC 2.7.1.4). Catalysed by fructokinase: Gferi_14220.
- D-Fructose 6-phosphate => D-Fructose 1,6-bisphosphate. ATP + D-Fructose 6-phosphate <=> ADP + D-Fructose 1,6-bisphosphate (R00756, EC 2.7.1.11). Catalysed by 6-phosphofructokinase 1: Gferi_20950; ATP-dependent phosphofructokinase / diphosphate-dependent phosphofructokinase: Gferi_19765.
- D-Fructose 1,6-bisphosphate => D-Fructose 6-phosphate. D-Fructose 1,6-bisphosphate + H2O <=> D-Fructose 6-phosphate + Orthophosphate (R00762, EC 3.1.3.11). Catalysed by fructose-1,6-bisphosphatase II: Gferi_11180, Gferi_11185.
- D-Fructose 6-phosphate <=> D-Fructose 1,6-bisphosphate. Diphosphate + D-Fructose 6-phosphate <=> Orthophosphate + D-Fructose 1,6-bisphosphate (R00764, EC 2.7.1.90). Catalysed by ATP-dependent phosphofructokinase / diphosphate-dependent phosphofructokinase: Gferi_19765.
- D-Fructose 1,6-bisphosphate <=> D-Glyceraldehyde 3-phosphate. D-Fructose 1,6-bisphosphate <=> Glycerone phosphate + D-Glyceraldehyde 3-phosphate (R01068, EC 4.1.2.13). Catalysed by fructose-bisphosphate aldolase, class II: Gferi_22610, Gferi_24010, Gferi_25020.
- D-Glyceraldehyde 3-phosphate <=> Glycerone phosphate (R01015, EC 5.3.1.1). Catalysed by triosephosphate isomerase (TIM): Gferi_18060, Gferi_24460.
- D-Fructose 1-phosphate <=> Glycerone phosphate + D-Glyceraldehyde (R02568, EC 4.1.2.13). Catalysed by fructose-bisphosphate aldolase, class II: Gferi_22610, Gferi_24010, Gferi_25020.
- D-Fructose 1-phosphate => D-Fructose 1,6-bisphosphate. ATP + D-Fructose 1-phosphate <=> ADP + D-Fructose 1,6-bisphosphate (R13203, EC 2.7.1.56). Catalysed by 1-phosphofructokinase: Gferi_04410, Gferi_19710.
- D-Fructose => D-Fructose 1-phosphate. Protein N(pi)-phospho-L-histidine + D-Fructose <=> Protein histidine + D-Fructose 1-phosphate (R03232, EC 2.7.1.202). Catalysed by fructose PTS system EIIA component: Gferi_04495, Gferi_12775; fructose PTS system EIIBC or EIIC component: Gferi_04400.
- D-Mannose => D-Mannose 6-phosphate. Protein N(pi)-phospho-L-histidine + D-Mannose <=> Protein histidine + D-Mannose 6-phosphate (R02630, EC 2.7.1.191). Catalysed by mannose PTS system EIIC component: Gferi_19100; mannose PTS system EIID component: Gferi_12410.
- D-Sorbitol <=> D-Fructose. D-Sorbitol + NAD+ <=> D-Fructose + NADH + H+ (R00875, EC 1.1.1.14). Catalysed by L-iditol 2-dehydrogenase: Gferi_25615.
- D-Sorbitol => Sorbitol 6-phosphate. Protein N(pi)-phospho-L-histidine + D-Sorbitol <=> Protein histidine + Sorbitol 6-phosphate (R05820, EC 2.7.1.198). Catalysed by glucitol/sorbitol PTS system EIIA component: Gferi_17195; glucitol/sorbitol PTS system EIIB component: Gferi_17190; glucitol/sorbitol PTS system EIIC component: Gferi_17185.
- Sorbitol 6-phosphate <=> Sorbose 1-phosphate. Sorbitol 6-phosphate + NADP+ <=> Sorbose 1-phosphate + NADPH + H+ (R03234, EC 1.1.1.-). Catalysed by L-sorbose 1-phosphate reductase: Gferi_19715.
- L-Fuculose 1-phosphate => (S)-Lactaldehyde + Glycerone phosphate. L-Fuculose 1-phosphate <=> Glycerone phosphate + (S)-Lactaldehyde (R02262, EC 4.1.2.17). Catalysed by L-fuculose-phosphate aldolase: Gferi_25580.
- D-Allose 6-phosphate <=> D-Allulose 6-phosphate (R09030, EC 5.3.1.6). Catalysed by ribose 5-phosphate isomerase B: Gferi_11100, Gferi_18065.
- Mannitol => D-Mannitol 1-phosphate. Protein N(pi)-phospho-L-histidine + Mannitol <=> Protein histidine + D-Mannitol 1-phosphate (R02704, EC 2.7.1.197). Catalysed by mannitol PTS system EIIA component: Gferi_22620; mannitol PTS system EIICBA or EIICB component: Gferi_19695, Gferi_19705.

[Compounds on the reference map, across all species]
D-Fructose 6-phosphate; D-Fructose; GDP-mannose; Glycerone phosphate; D-Glyceraldehyde 3-phosphate; D-Mannose; (S)-Lactate; L-Sorbose; alpha-D-Glucose; D-Mannose 6-phosphate; GDP-L-fucose; D-Fructose 1,6-bisphosphate; Mannitol; (S)-Lactaldehyde; Mannan; L-Rhamnose; D-Glyceraldehyde; D-Mannose 1-phosphate; D-Mannitol 1-phosphate; beta-D-Fructose 2,6-bisphosphate; D-Sorbitol; L-Rhamnulose; GDP-D-mannuronate; L-Fucose; D-Fructose 1-phosphate; Sorbitol 6-phosphate; L-Fuculose 1-phosphate; L-Rhamnulose 1-phosphate; GDP-4-dehydro-6-deoxy-D-mannose; Fructan; D-Allose; L-Fuconate; L-Fuculose; (Alginate)n; L-Rhamnonate; L-Rhamnofuranose; 1,4-beta-D-Mannan; Sorbose 1-phosphate; D-Allose 6-phosphate; GDP-6-deoxy-D-talose; L-Fucose 1-phosphate; L-Rhamnono-1,4-lactone; GDP-6-deoxy-D-mannose; beta-D-Fructose 2-phosphate; 2-Dehydro-3-deoxy-L-fuconate; 2-Dehydro-3-deoxy-L-rhamnonate; (beta-D-Mannuronate)n; Oligouronide with 4-deoxy-alpha-L-erythro-hex-4-enopyranuronosyl group; ADP-mannose; 2-(alpha-D-Mannosyl)-3-phosphoglycerate; 2-O-(alpha-D-Mannosyl)-D-glycerate; L-Fucono-1,5-lactone; D-Allulose 6-phosphate; 2,4-Diketo-3-deoxy-L-fuconate; beta-L-Fucopyranose

[Modules complete in this genome]
- GDP-Man biosynthesis, Fru-6P => GDP-Man (M01000)

[Related pathways]
- Glycolysis / Gluconeogenesis; Galactose metabolism; Ascorbate and aldarate metabolism; Amino sugar and nucleotide sugar metabolism; Pyruvate metabolism
